MapMan bin: Carbohydrate metabolism > starch metabolism > degradation > maltose metabolism > cytosolic alpha-glucan phosphorylase
Species: Manihot esculenta
Database: MapMan bin assignment (MapMan store resource 540)
Identifier: 3.2.3.5.2
Parent bin: Carbohydrate metabolism > starch metabolism > degradation > maltose metabolism

Genes assigned to this bin (2):
- LOC110604394 (glycogen phosphorylase 1)
- LOC110608690 (alpha-glucan phosphorylase, H isozyme)
